AGORA2 Clostridium leptum DSM 753: Purine catabolism
Organism: Clostridium leptum DSM 753
8 reactions and 8 genes.

reaction | equation | compartment | EC | gene rule | PMID
5aizc decarboxylase | 5-amino-1-(5-phospho-D-ribosyl)imidazole-4-carboxylate + H+ -> 5-amino-1-(5-phospho-D-ribosyl)imidazole + CO2 | cytosol | 4.1.1.21 | 428125.8.peg.1610 | -
adenosine hydrolase | Adenosine + H2O -> Adenine + D-ribose | cytosol | 3.2.2.8 | (428125.8.peg.1035 and 428125.8.peg.1036) or 428125.8.peg.74 or 428125.8.peg.742 or 428125.8.peg.885 | -
Purine-Nucleoside Phosphorylase (Deoxyadenosine) | 2-deoxyadenosine + phosphate <-> 2-Deoxy-D-ribose 1-phosphate + Adenine | cytosol | 2.4.2.1 | 428125.8.peg.293 | -
Purine-Nucleoside Phosphorylase (Deoxyguanosine) | Deoxyguanosine + phosphate <-> 2-Deoxy-D-ribose 1-phosphate + Guanine | cytosol | 2.4.2.1, 2.4.2.4 | 428125.8.peg.293 | -
Purine-Nucleoside Phosphorylase (Deoxyinosine) | Deoxyinosine + phosphate <-> 2-Deoxy-D-ribose 1-phosphate + Hypoxanthine | cytosol | 2.4.2.1, 2.4.2.4 | 428125.8.peg.293 | -
Purine-Nucleoside Phosphorylase (Inosine) | Inosine + phosphate <-> Hypoxanthine + alpha-D-Ribose 1-phosphate | cytosol | 2.4.2.1, 2.4.2.15 | 428125.8.peg.293 | -
Purine-Nucleoside Phosphorylase (Guanosine) | Guanosine + phosphate <-> Guanine + alpha-D-Ribose 1-phosphate | cytosol | 2.4.2.1, 2.4.2.15 | 428125.8.peg.293 | -
Xanthine phosphoribosyltransferase, reversible | Diphosphate + Xanthosine 5-phosphate <-> 5-Phospho-alpha-D-ribose 1-diphosphate + Xanthine | cytosol | 2.4.2.22, 2.4.2.8 | 428125.8.peg.2011 | -

Genes: 428125.8.peg.1610, 428125.8.peg.1035, 428125.8.peg.1036, 428125.8.peg.74, 428125.8.peg.742, 428125.8.peg.885, 428125.8.peg.293, 428125.8.peg.2011